# SPX
Organism: Macaca mulatta

Receptors in cell-cell communication lists:
1. GALR2: listed by ConnectomeDB2025; inferred from the human pair; PMID 24517231, 30305242
2. GALR3: listed by ConnectomeDB2025; inferred from the human pair; PMID 24517231, 30305242